Organism: Parazoarcus communis TSPY31, genome GCF_003111645.1 (Betaproteobacteria); 5 of 46 orthologous groups of one pathway present.

- Cas3, CRISPR-Cas type I system-associated endonuclease/helicase Cas3 (COG1203): CEW83_RS06415 (WP_108948605.1, 869 aa)
- Cas1, CRISPR-Cas system-associated integrase Cas1 (COG1518): CEW83_RS06445 (WP_108948611.1, 297 aa)
- Cas6e, CRISPR-Cas system endoribonuclease Cas6e, RAMP superfamily (COG5934): CEW83_RS06430 (WP_108948608.1, 399 aa)
- Cas8e, CRISPR-Cas system type I-E effector complex large subunit Cas8e (COG5942): CEW83_RS06420 (WP_108948606.1, 536 aa)
- Cse2gr11, CRISPR-Cas system type I-E effector complex small subunit Cse2 (COG5949): CEW83_RS06425 (WP_108948607.1, 192 aa)
Not found in this genome: Csm5 (COG1332), Cmr4 (COG1336), Csm3 (COG1337), Cas2 (COG1343), Cas10 (COG1353), Cmr1 (COG1367), Csm2 (COG1421), Cas4 (COG1468), Csx1 (COG1517), Csm4 (COG1567), Cas6 (COG1583), Cmr6 (COG1604), Cas5 (COG1688), Cmr3 (COG1769), Cas7 (COG1857), Cas3 (COG2254), Cmr5 (COG3337), Csa3 (COG3415), Cas9 (COG3513), Cas7 (COG3649), Csm6 (COG4006), Cas4 (COG4343), Cas6a (COG5551), Cas10d (COG5930), Cas12a (COG5931), Cas3f (COG5932), Cas5f (COG5933), Cas6f (COG5935), Cas7f (COG5936), Cas8a4 (COG5937), Cas8b1 (COG5938), Cas8b2 (COG5939), Cas8b3 (COG5940), Cas8c (COG5941), Cas8f (COG5943), Cas8g1 (COG5944), Csb1gr7 (COG5945), Csb5gr5 (COG5946), Csc1gr5 (COG5947), Csc2gr7 (COG5948), Csx10gr5 (COG5950)

Pathway or system: CRISPR-Cas system.
